# Riboflavin metabolism - Methylobacillus flagellatus
KEGG pathway mfa00740
Organism: Methylobacillus flagellatus (Prokaryotes > Bacteria > Betaproteobacteria > Methylobacillus)
Genes are placed on KEGG's reference pathway by orthology. The organism may not use every step.
Class: Metabolism > Metabolism of cofactors and vitamins

[Riboflavin biosynthesis, plants and bacteria, GTP => riboflavin/FMN/FAD (module M00125, partly present)]
(1) GTP => 2,5-Diamino-6-(5-phospho-D-ribosylamino)pyrimidin-4(3H)-one. GTP + 4 H2O <=> Formate + 2,5-Diamino-6-(5-phospho-D-ribosylamino)pyrimidin-4(3H)-one + 2 Orthophosphate (R00425, EC 3.5.4.25). Catalysed by GTP cyclohydrolase II: Mfla_1358; 3,4-dihydroxy 2-butanone 4-phosphate synthase / GTP cyclohydrolase II: Mfla_2098.
(2) 2,5-Diamino-6-(5-phospho-D-ribosylamino)pyrimidin-4(3H)-one => 5-Amino-6-(5'-phosphoribosylamino)uracil. 2,5-Diamino-6-(5-phospho-D-ribosylamino)pyrimidin-4(3H)-one + H2O <=> 5-Amino-6-(5'-phosphoribosylamino)uracil + Ammonia (R03459, EC 3.5.4.26). Catalysed by diaminohydroxyphosphoribosylaminopyrimidine deaminase / 5-amino-6-(5-phosphoribosylamino)uracil reductase: Mfla_1915.
(3) 5-Amino-6-(5'-phosphoribosylamino)uracil => 5-Amino-6-(5'-phospho-D-ribitylamino)uracil. 5-Amino-6-(5'-phospho-D-ribitylamino)uracil + NADP+ <=> 5-Amino-6-(5'-phosphoribosylamino)uracil + NADPH + H+ (R03458, EC 1.1.1.193). Catalysed by diaminohydroxyphosphoribosylaminopyrimidine deaminase / 5-amino-6-(5-phosphoribosylamino)uracil reductase: Mfla_1915.
(4) 5-Amino-6-(5'-phospho-D-ribitylamino)uracil => 5-Amino-6-(1-D-ribitylamino)uracil. Reaction R07280. No gene is listed for this step.
(5) New starting compound: D-Ribulose 5-phosphate => L-3,4-Dihydroxybutan-2-one 4-phosphate. D-Ribulose 5-phosphate <=> L-3,4-Dihydroxybutan-2-one 4-phosphate + Formate (R07281, EC 4.1.99.12). Catalysed by 3,4-dihydroxy 2-butanone 4-phosphate synthase / GTP cyclohydrolase II: Mfla_2098.
(6) 5-Amino-6-(1-D-ribitylamino)uracil + L-3,4-Dihydroxybutan-2-one 4-phosphate => 6,7-Dimethyl-8-(D-ribityl)lumazine. 5-Amino-6-(1-D-ribitylamino)uracil + L-3,4-Dihydroxybutan-2-one 4-phosphate <=> 6,7-Dimethyl-8-(D-ribityl)lumazine + 2 H2O + Orthophosphate (R04457, EC 2.5.1.78). Catalysed by 6,7-dimethyl-8-ribityllumazine synthase: Mfla_0492.
(7) 6,7-Dimethyl-8-(D-ribityl)lumazine => Riboflavin. 2 6,7-Dimethyl-8-(D-ribityl)lumazine <=> Riboflavin + 5-Amino-6-(1-D-ribitylamino)uracil (R00066, EC 2.5.1.9). Catalysed by riboflavin synthase: Mfla_2097.
(8) Riboflavin => FMN. ATP + Riboflavin <=> ADP + FMN (R00549, EC 2.7.1.26). Catalysed by riboflavin kinase / FMN adenylyltransferase: Mfla_2209.
(9) FMN => FAD. ATP + FMN <=> Diphosphate + FAD (R00161, EC 2.7.7.2). Catalysed by riboflavin kinase / FMN adenylyltransferase: Mfla_2209.

[Further reactions]
Reduced FMN => Dimethylbenzimidazole. Reduced FMN + Oxygen <=> Dimethylbenzimidazole + D-Erythrose 4-phosphate + H2O (R09083, EC 1.13.11.79). Catalysed by 5,6-dimethylbenzimidazole synthase: Mfla_0115.
FMN => Reduced FMN. Reduced FMN + NADP+ <=> FMN + NADPH + H+ (R05706, EC 1.5.1.38). Catalysed by FMN reductase: Mfla_1569.
Dimethylallyl diphosphate => Dimethylallyl phosphate. Dimethylallyl diphosphate + H2O <=> Dimethylallyl phosphate + Orthophosphate (R12896, EC 3.6.1.-). Catalysed by ADP-ribose diphosphatase: Mfla_2046.
